A KEGG organism pathway
Organism: Melampsora larici-populina (Eukaryotes > Fungi > Basidiomycetes > Pucciniomycetes)
The steps and any description are KEGG's general ones. This genome's genes are matched to them by orthology.

## Reaction sequence 1 (genes listed for only part of it)
Step 1: L-Tyrosine => 3,4-Dihydroxy-L-phenylalanine. L-Tyrosine + Oxygen <=> 3,4-Dihydroxy-L-phenylalanine + H2O (R00731, EC 1.14.18.1). Catalysed by tyrosinase: MELLADRAFT_40700, MELLADRAFT_65069, MELLADRAFT_72825, MELLADRAFT_85700, MELLADRAFT_94290, MELLADRAFT_94291.
Step 2: 3,4-Dihydroxy-L-phenylalanine => Dopamine. 3,4-Dihydroxy-L-phenylalanine <=> Dopamine + CO2 (R02080, EC 4.1.1.28). Catalysed by aromatic-L-amino-acid/L-tryptophan decarboxylase: MELLADRAFT_34269.
Step 3: Dopamine => L-Noradrenaline. Reaction R02535. No gene is listed for this step.
Step 4: L-Noradrenaline => L-Adrenaline. Reaction R02533. No gene is listed for this step.

## Further reactions
  L-Tyrosine <=> 3-(4-Hydroxyphenyl)pyruvate. L-Tyrosine + 2-Oxoglutarate <=> 3-(4-Hydroxyphenyl)pyruvate + L-Glutamate (R00734, EC 2.6.1.1, 2.6.1.9). Catalysed by histidinol-phosphate aminotransferase: MELLADRAFT_49575; aspartate aminotransferase, cytoplasmic: MELLADRAFT_42972; aspartate aminotransferase, mitochondrial: MELLADRAFT_42605.
  Homogentisate => 4-Maleylacetoacetate. Homogentisate + Oxygen <=> 4-Maleylacetoacetate (R02519, EC 1.13.11.5). Catalysed by homogentisate 1,2-dioxygenase: MELLADRAFT_36325.
  5,6-Dihydroxyindole => Indole-5,6-quinone. 2 5,6-Dihydroxyindole + Oxygen <=> 2 Indole-5,6-quinone + 2 H2O (R04884, EC 1.14.18.1). Catalysed by tyrosinase: MELLADRAFT_40700, MELLADRAFT_65069, MELLADRAFT_72825, MELLADRAFT_85700, MELLADRAFT_94290, MELLADRAFT_94291.
  L-Tyrosine => Tyramine. L-Tyrosine <=> Tyramine + CO2 (R00736, EC 4.1.1.28). Catalysed by aromatic-L-amino-acid/L-tryptophan decarboxylase: MELLADRAFT_34269.
  Tyramine => 4-Hydroxyphenylacetaldehyde. Tyramine + H2O + Oxygen <=> 4-Hydroxyphenylacetaldehyde + Ammonia + Hydrogen peroxide (R02382, EC 1.4.3.21). Catalysed by primary-amine oxidase: MELLADRAFT_37685.
  3-Fumarylpyruvate => Pyruvate + Fumarate. 3-Fumarylpyruvate + H2O <=> Fumarate + Pyruvate (R01085, EC 3.7.1.5). Catalysed by acylpyruvate hydrolase: MELLADRAFT_46825.
  L-Tyrosine => Dopaquinone. 3,4-Dihydroxy-L-phenylalanine + L-Tyrosine + Oxygen <=> Dopaquinone + 3,4-Dihydroxy-L-phenylalanine + H2O (R02078, EC 1.14.18.1). Catalysed by tyrosinase: MELLADRAFT_40700, MELLADRAFT_65069, MELLADRAFT_72825, MELLADRAFT_85700, MELLADRAFT_94290, MELLADRAFT_94291.
  Succinate semialdehyde => Succinate. Succinate semialdehyde + NAD+ + H2O <=> Succinate + NADH + H+ (R00713, EC 1.2.1.16). Catalysed by succinate-semialdehyde dehydrogenase / glutarate-semialdehyde dehydrogenase: MELLADRAFT_75264.
  Succinate semialdehyde => Succinate. Succinate semialdehyde + NADP+ + H2O <=> Succinate + NADPH + H+ (R00714, EC 1.2.1.16, 1.2.1.79). Catalysed by succinate-semialdehyde dehydrogenase / glutarate-semialdehyde dehydrogenase: MELLADRAFT_75264.
  Dopamine => 3,4-Dihydroxyphenylacetaldehyde. Dopamine + H2O + Oxygen <=> 3,4-Dihydroxyphenylacetaldehyde + Ammonia + Hydrogen peroxide (R04300, EC 1.4.3.21). Catalysed by primary-amine oxidase: MELLADRAFT_37685.
  3,4-Dihydroxyphenylethyleneglycol <=> 3,4-Dihydroxymandelaldehyde. 3,4-Dihydroxyphenylethyleneglycol + NAD+ <=> 3,4-Dihydroxymandelaldehyde + NADH + H+ (R04880, EC 1.1.1.1). Catalysed by S-(hydroxymethyl)glutathione dehydrogenase / alcohol dehydrogenase: MELLADRAFT_53123.

## Compounds on the reference map, across all species
Pyruvate; Succinate; L-Tyrosine; Fumarate; Phenol; Acetoacetate; Succinate semialdehyde; 3,4-Dihydroxy-L-phenylalanine; Tyramine; Hydroquinone; Homogentisate; L-Noradrenaline; 2,5-Dihydroxybenzoate; 4-Hydroxyphenylacetate; L-Adrenaline; 4-Coumarate; Dopaquinone; 4-Maleylacetoacetate; 3,5-Diiodo-L-tyrosine; 4-Fumarylacetoacetate; 3,4-Dihydroxyphenylacetate; 3-(4-Hydroxyphenyl)pyruvate; Maleic acid; L-Dopachrome; Thyroxine; Rosmarinate; Maleylpyruvate; N-Methyltyramine; Triiodothyronine; 3-Fumarylpyruvate; 3-Iodo-L-tyrosine; 2-Oxohept-3-enedioate; 4-Chlorophenylacetate; Dopamine; 4-Hydroxyphenylacetaldehyde; (R)-3-(4-Hydroxyphenyl)lactate; 3,4-Dihydroxyphenylacetaldehyde; 3-(3,4-Dihydroxyphenyl)pyruvate; 5-Carboxy-2-oxohept-3-enedioate; 5,6-Dihydroxyindole-2-carboxylate; 5-Carboxymethyl-2-hydroxymuconate; 3-Amino-3-(4-hydroxyphenyl)propanoate; 2-Hydroxy-5-carboxymethylmuconate semialdehyde; 4-(L-Alanin-3-yl)-2-hydroxy-cis,cis-muconate 6-semialdehyde; 5-(L-Alanin-3-yl)-2-hydroxy-cis,cis-muconate 6-semialdehyde; 4-Hydroxyphenylacetyl-CoA; 2-Hydroxy-3-(4-hydroxyphenyl)propenoate; 3,4-Dihydroxyphenylethyleneglycol; 3,4-Dihydroxymandelaldehyde; 5,6-Dihydroxyindole; Indole-5,6-quinone; 3,4-Dihydroxymandelate; 3-Methoxy-4-hydroxyphenylacetaldehyde; Homovanillate; 3-Methoxy-4-hydroxyphenylglycolaldehyde; 3-Methoxy-4-hydroxymandelate; Gentisate aldehyde; 3-Methoxytyramine; L-Metanephrine; L-Normetanephrine; 3-Hydroxyphenylacetate; 3-Methoxy-4-hydroxyphenylethyleneglycol; 4-Hydroxyphenylacetylglutamic acid; p-Hydroxyphenylacetylglycine; 2-Hydroxyhepta-2,4-dienedioate; 2-Carboxy-2,3-dihydro-5,6-dihydroxyindole; 4-Hydroxyphenylethanol; Salidroside; Stizolobate; Stizolobinate; Hordenine; 2,4-Dihydroxyhept-2-enedioate; 3,4-Dihydroxyphenylpropanoate; Cysteinyldopa; Phaeomelanin; Eumelanin; 5,6-Indolequinone-2-carboxylic acid; (R)-3-(3,4-Dihydroxyphenyl)lactate; Atromentin

This pathway is Tyrosine metabolism - Melampsora larici-populina.
KEGG pathway mlr00350
Class: Metabolism > Amino acid metabolism

## Related pathways
  Citrate cycle (TCA cycle); Phenylalanine metabolism; Phenylalanine, tyrosine and tryptophan biosynthesis; Pyruvate metabolism; Butanoate metabolism
